Monoterpenoid biosynthesis in Virgibacillus ihumii
Subsystem of 2686091.3 (emmamglass/ProbioticsAndWomensHealth), a genome-scale metabolic model of Virgibacillus ihumii. It holds 3 reactions and 1 gene.
The model file names no subsystems; reactions are grouped by the subsystem or pathway that their identifiers have in BiGG, VMH, KEGG or MetaCyc, so a group may be only a fragment of its pathway.

1. (-)-Limonene,NADPH:oxygen oxidoreductase (6-hydroxylating), EC 1.14.13.48
   NADPH + O2 + H+ + Limonene → (-)-trans-Carveol + H2O + NADP  (cytosol)
   Genes: ag:AAC25032

2. Carveol Dehydrogenase, EC 1.1.1.243
   NADP + (-)-trans-Carveol ⇌ Carvol + NADPH + H+  (cytosol)
   Genes: ag:AAC25032

3. (-)-Limonene,NADPH:oxygen oxidoreductase (7-hydroxylating), EC 1.14.13.49
   NADPH + O2 + H+ + Limonene → Perillyl alcohol + H2O + NADP  (cytosol)
   Genes: ag:AAC25032